Organism: Prochlorococcus marinus str. MIT 9313. Proteins placed by automatic annotation (unreviewed entries).

Sub-pathway: 1,4-dihydroxy-2-naphthoate from chorismate
Step 6 of 7: 1,4-dihydroxy-2-naphthoyl-CoA synthase (EC 4.1.3.36). Genes: menB (PMT_0405, Q7V8E8)
  2-succinylbenzoyl-CoA + H(+) = 1,4-dihydroxy-2-naphthoyl-CoA + H2O [RHEA:26562]

Pathway: 1,4-dihydroxy-2-naphthoate biosynthesis (quinol/quinone metabolism) in Prochlorococcus marinus str. MIT 9313.
